Pathway: Xylene degradation - Rugosibacter aromaticivorans
KEGG pathway rbu00622
Organism: Rugosibacter aromaticivorans (Prokaryotes > Bacteria > Betaproteobacteria > Rugosibacter)
Genes are placed on KEGG's reference pathway by orthology. The organism may not use every step.
Class: Metabolism > Xenobiotics biodegradation and metabolism

Catechol meta-cleavage, catechol => acetyl-CoA / 4-methylcatechol => propanoyl-CoA (module M00569, complete in this genome)
Step 1: Catechol => 2-Hydroxymuconate semialdehyde. Catechol + Oxygen <=> 2-Hydroxymuconate semialdehyde (R00816, EC 1.13.11.2). Catalysed by catechol 2,3-dioxygenase: PG1C_04305, PG1C_06350, PG1C_06360, PG1C_11320.
Step 2: 2-Hydroxymuconate semialdehyde => 2-Hydroxymuconate. 2-Hydroxymuconate semialdehyde + NAD+ + H2O <=> 2-Hydroxymuconate + NADH + H+ (R02762, EC 1.2.1.85). Catalysed by aminomuconate-semialdehyde/2-hydroxymuconate-6-semialdehyde dehydrogenase: PG1C_09710.
Step 3: 2-Hydroxymuconate <=> gamma-Oxalocrotonate (R03966, EC 5.3.2.6). Catalysed by 4-oxalocrotonate tautomerase: PG1C_14080.
Step 4: gamma-Oxalocrotonate => 2-Hydroxy-2,4-pentadienoate. gamma-Oxalocrotonate <=> 2-Hydroxy-2,4-pentadienoate + CO2 (R02602, EC 4.1.1.77). Catalysed by 2-oxo-3-hexenedioate decarboxylase: PG1C_09715, PG1C_14085.
- Alternative to steps 2-4: 2-Hydroxymuconate semialdehyde => 2-Hydroxy-2,4-pentadienoate. 2-Hydroxy-2,4-pentadienoate + Formate <=> 2-Hydroxymuconate semialdehyde + H2O (R02604, EC 3.7.1.9). Catalysed by 2-hydroxymuconate-semialdehyde hydrolase: PG1C_08185, PG1C_11270.
Step 5: 2-Hydroxy-2,4-pentadienoate => 4-Hydroxy-2-oxopentanoate. 2-Hydroxy-2,4-pentadienoate + H2O <=> 4-Hydroxy-2-oxopentanoate (R02601, EC 4.2.1.80). Catalysed by 2-oxopent-4-enoate/cis-2-oxohex-4-enoate hydratase: PG1C_14105.
Step 6: 4-Hydroxy-2-oxopentanoate => Pyruvate + Acetaldehyde. Acetaldehyde + Pyruvate <=> 4-Hydroxy-2-oxopentanoate (R00750, EC 4.1.3.39). Catalysed by 4-hydroxy-2-oxovalerate/4-hydroxy-2-oxohexanoate aldolase: PG1C_14090.
Step 7: Acetaldehyde <=> Acetyl-CoA. Acetaldehyde + CoA + NAD+ <=> Acetyl-CoA + NADH + H+ (R00228, EC 1.2.1.10). Catalysed by acetaldehyde/propanal dehydrogenase: PG1C_14095.
Step 8: New starting compound: 4-Methylcatechol => 2-Hydroxy-5-methyl-cis,cis-muconic semialdehyde. 4-Methylcatechol + Oxygen <=> 2-Hydroxy-5-methyl-cis,cis-muconic semialdehyde (R05295, EC 1.13.11.2). Catalysed by catechol 2,3-dioxygenase: PG1C_04305, PG1C_06350, PG1C_06360, PG1C_11320.
Step 9: 2-Hydroxy-5-methyl-cis,cis-muconic semialdehyde => 2-Hydroxy-5-methyl-cis,cis-muconate. 2-Hydroxy-5-methyl-cis,cis-muconic semialdehyde + NAD+ + H2O <=> 2-Hydroxy-5-methyl-cis,cis-muconate + NADH + H+ (R05353, EC 1.2.1.85). Catalysed by aminomuconate-semialdehyde/2-hydroxymuconate-6-semialdehyde dehydrogenase: PG1C_09710.
Step 10: 2-Hydroxy-5-methyl-cis,cis-muconate <=> 2-Oxo-5-methyl-cis-muconate (R05389, EC 5.3.2.6). Catalysed by 4-oxalocrotonate tautomerase: PG1C_14080.
Step 11: 2-Oxo-5-methyl-cis-muconate => 2-Hydroxy-cis-hex-2,4-dienoate. 2-Oxo-5-methyl-cis-muconate <=> 2-Hydroxy-cis-hex-2,4-dienoate + CO2 (R05374, EC 4.1.1.77). Catalysed by 2-oxo-3-hexenedioate decarboxylase: PG1C_09715, PG1C_14085.
- Alternative to steps 9-11: 2-Hydroxy-5-methyl-cis,cis-muconic semialdehyde => 2-Hydroxy-cis-hex-2,4-dienoate. 2-Hydroxy-5-methyl-cis,cis-muconic semialdehyde + H2O <=> Formate + 2-Hydroxy-cis-hex-2,4-dienoate (R05865, EC 3.7.1.9). Catalysed by 2-hydroxymuconate-semialdehyde hydrolase: PG1C_08185, PG1C_11270.
Step 12: 2-Hydroxy-cis-hex-2,4-dienoate => 4-Hydroxy-2-oxohexanoic acid. 2-Hydroxy-cis-hex-2,4-dienoate + H2O <=> 4-Hydroxy-2-oxohexanoic acid (R05864, EC 4.2.1.132). Catalysed by 2-oxopent-4-enoate/cis-2-oxohex-4-enoate hydratase: PG1C_14105.
Step 13: 4-Hydroxy-2-oxohexanoic acid => Pyruvate + Propanal. Propanal + Pyruvate <=> 4-Hydroxy-2-oxohexanoic acid (R05298, EC 4.1.3.43). Catalysed by 4-hydroxy-2-oxovalerate/4-hydroxy-2-oxohexanoate aldolase: PG1C_14090.
Step 14: Propanal <=> Propanoyl-CoA. Propanal + NAD+ + CoA <=> Propanoyl-CoA + NADH + H+ (R09097, EC 1.2.1.87). Catalysed by acetaldehyde/propanal dehydrogenase: PG1C_14095.

Benzoate degradation, benzoate => catechol / methylbenzoate => methylcatechol (module M00551, complete in this genome)
Step 1: Benzoate => (1R,6S)-1,6-Dihydroxycyclohexa-2,4-diene-1-carboxylate. Benzoate + NADH + H+ + Oxygen <=> (1R,6S)-1,6-Dihydroxycyclohexa-2,4-diene-1-carboxylate + NAD+ (R05621, EC 1.14.12.10). Catalysed by benzoate/toluate 1,2-dioxygenase subunit alpha: PG1C_04385, PG1C_05650, PG1C_11580; benzoate/toluate 1,2-dioxygenase subunit beta: PG1C_04390, PG1C_05655, PG1C_06450, PG1C_11585; benzoate/toluate 1,2-dioxygenase reductase component: PG1C_02970.
Step 2: (1R,6S)-1,6-Dihydroxycyclohexa-2,4-diene-1-carboxylate => Catechol. (1R,6S)-1,6-Dihydroxycyclohexa-2,4-diene-1-carboxylate + NAD+ <=> Catechol + NADH + CO2 + H+ (R00813, EC 1.3.1.25). Catalysed by dihydroxycyclohexadiene carboxylate dehydrogenase: PG1C_04535.
Step 3: New starting compound: Toluate => cis-1,2-Dihydroxy-4-methylcyclohexa-3,5-diene-1-carboxylate. Toluate + Oxygen + NADH + H+ <=> cis-1,2-Dihydroxy-4-methylcyclohexa-3,5-diene-1-carboxylate + NAD+ (R05290, EC 1.14.12.-). Catalysed by benzoate/toluate 1,2-dioxygenase subunit alpha: PG1C_04385, PG1C_05650, PG1C_11580; benzoate/toluate 1,2-dioxygenase subunit beta: PG1C_04390, PG1C_05655, PG1C_06450, PG1C_11585; benzoate/toluate 1,2-dioxygenase reductase component: PG1C_02970.
Step 4: cis-1,2-Dihydroxy-4-methylcyclohexa-3,5-diene-1-carboxylate => 4-Methylcatechol. cis-1,2-Dihydroxy-4-methylcyclohexa-3,5-diene-1-carboxylate + NAD+ <=> 4-Methylcatechol + CO2 + NADH + H+ (R05292, EC 1.3.1.67). Catalysed by dihydroxycyclohexadiene carboxylate dehydrogenase: PG1C_04535.
Step 5: New starting compound: o-Toluate => 1,2-Dihydroxy-6-methylcyclohexa-3,5-dienecarboxylate. o-Toluate + Oxygen + NADH + H+ <=> 1,2-Dihydroxy-6-methylcyclohexa-3,5-dienecarboxylate + NAD+ (R05428, EC 1.14.12.-). Catalysed by benzoate/toluate 1,2-dioxygenase subunit alpha: PG1C_04385, PG1C_05650, PG1C_11580; benzoate/toluate 1,2-dioxygenase subunit beta: PG1C_04390, PG1C_05655, PG1C_06450, PG1C_11585; benzoate/toluate 1,2-dioxygenase reductase component: PG1C_02970.
Step 6: 1,2-Dihydroxy-6-methylcyclohexa-3,5-dienecarboxylate => 2,3-Dihydroxytoluene. 1,2-Dihydroxy-6-methylcyclohexa-3,5-dienecarboxylate + NAD+ <=> 2,3-Dihydroxytoluene + NADH + CO2 + H+ (R05314, EC 1.3.1.68). Catalysed by dihydroxycyclohexadiene carboxylate dehydrogenase: PG1C_04535.
Step 7: New starting compound: m-Methylbenzoate => 1,6-Dihydroxy-5-methylcyclohexa-2,4-dienecarboxylate. m-Methylbenzoate + NADH + Oxygen + H+ <=> 1,6-Dihydroxy-5-methylcyclohexa-2,4-dienecarboxylate + NAD+ (R05665, EC 1.14.12.-). Catalysed by benzoate/toluate 1,2-dioxygenase subunit alpha: PG1C_04385, PG1C_05650, PG1C_11580; benzoate/toluate 1,2-dioxygenase subunit beta: PG1C_04390, PG1C_05655, PG1C_06450, PG1C_11585; benzoate/toluate 1,2-dioxygenase reductase component: PG1C_02970.
Step 8: 1,6-Dihydroxy-5-methylcyclohexa-2,4-dienecarboxylate => 2,3-Dihydroxytoluene. 1,6-Dihydroxy-5-methylcyclohexa-2,4-dienecarboxylate + NAD+ <=> 2,3-Dihydroxytoluene + CO2 + NADH + H+ (R05309, EC 1.3.1.-). Catalysed by dihydroxycyclohexadiene carboxylate dehydrogenase: PG1C_04535.

Further reactions
- Toluate => cis-1,2-Dihydroxy-4-methylcyclohexa-3,5-diene-1-carboxylate. Toluate + Oxygen + NADPH + H+ <=> cis-1,2-Dihydroxy-4-methylcyclohexa-3,5-diene-1-carboxylate + NADP+ (R05291, EC 1.14.12.-). Catalysed by benzoate/toluate 1,2-dioxygenase subunit alpha: PG1C_04385, PG1C_05650, PG1C_11580; benzoate/toluate 1,2-dioxygenase subunit beta: PG1C_04390, PG1C_05655, PG1C_06450, PG1C_11585; benzoate/toluate 1,2-dioxygenase reductase component: PG1C_02970.
- cis-1,2-Dihydroxy-4-methylcyclohexa-3,5-diene-1-carboxylate => 4-Methylcatechol. cis-1,2-Dihydroxy-4-methylcyclohexa-3,5-diene-1-carboxylate + NADP+ <=> 4-Methylcatechol + CO2 + NADPH + H+ (R05293, EC 1.3.1.67). Catalysed by dihydroxycyclohexadiene carboxylate dehydrogenase: PG1C_04535.
- 2,3-Dihydroxytoluene => 2-Hydroxy-6-keto-2,4-heptadienoate. 2,3-Dihydroxytoluene + Oxygen <=> 2-Hydroxy-6-keto-2,4-heptadienoate (R04089, EC 1.13.11.2). Catalysed by catechol 2,3-dioxygenase: PG1C_04305, PG1C_06350, PG1C_06360, PG1C_11320.

Modules complete in this genome
- Benzoate degradation, benzoate => catechol / methylbenzoate => methylcatechol (M00551)
- Catechol meta-cleavage, catechol => acetyl-CoA / 4-methylcatechol => propanoyl-CoA (M00569)
